EMBL GEMs Magnetospirillum magneticum AMB 1: Nitrogen metabolism
Organism: Magnetospirillum magneticum AMB 1
7 reactions and 7 genes.
The model file names no subsystems; reactions are grouped by the subsystem or pathway that their identifiers have in BiGG, VMH, KEGG or MetaCyc, so a group may be only a fragment of its pathway.

1. Allantoinase (ALLTN), EC 3.5.2.5
   Allantoin + H2O -> Allantoate + H+  (cytosol)

2. L-glutamate ferredoxin oxidoreductase (GLMS_syn), EC 1.4.7.1
   2-Oxoglutarate + L-Glutamine + 2 H+ + 2 Reduced ferredoxin -> 2 L-Glutamate + 2 Oxidized ferredoxin  (cytosol)
   Genes: WP_043743257.1

3. GLYCL 2 (GLYCL_2), EC 2.1.2.10
   CO2 + 5,10-Methylenetetrahydrofolate + Nicotinamide adenine dinucleotide - reduced + Ammonium -> Glycine + Nicotinamide adenine dinucleotide + 5,6,7,8-Tetrahydrofolate  (cytosol)
   Genes: WP_011383209.1

4. Ferredoxin-nitrate reductase (NAR_syn), EC 1.7.7.2
   2 H+ + Nitrate + 2 Reduced ferredoxin -> H2O + Nitrite + 2 Oxidized ferredoxin  (cytosol)
   Genes: WP_011382974.1

5. Nitrate reductase (Ubiquinol-8) (NO3R1bpp)
   Ubiquinol-8 [cytosol] + Nitrate [periplasm] -> Ubiquinone-8 [cytosol] + H2O [periplasm] + Nitrite [periplasm]
   Genes: WP_011385066.1 and WP_011385067.1 and WP_011385070.1

6. Nitrate reductase (Menaquinol-8) (periplasm) (NO3R2bpp), EC 1.7.99.4
   Menaquinol 8 [cytosol] + Nitrate [periplasm] -> Menaquinone 8 [cytosol] + H2O [periplasm] + Nitrite [periplasm]
   Genes: WP_011385066.1 and WP_011385067.1 and WP_011385070.1

7. Ureidoglycolate hydrolase (UGLYCH), EC 3.5.3.19
   2 H+ + H2O + (-)-Ureidoglycolate -> CO2 + Glyoxylate + 2 Ammonium  (cytosol)
   Genes: WP_043747187.1